One subsystem of Corynebacterium-Pseudopelargi (paromita98/RECONSTRUCTION-OF-GENOME-SCALE-METABOLIC-MODEL), a genome-scale metabolic model of Corynebacterium pseudopelargi: 9 reactions and 1 gene.

1. AMP:diphosphate phospho-D-ribosyltransferase, EC 2.4.2.7
   Adenine + PRPP => PPi + H+ + AMP  (cytosol)
   Genes: NZ_CP033898_1_1080890_1081426
   KEGG R00190; MetaNetX MNXR95482

2. IMP:diphosphate phospho-D-ribosyltransferase, EC 2.4.2.8
   PRPP + HYXN => PPi + H+ + IMP  (cytosol)
   KEGG R01132; MetaNetX MNXR100752

3. GMP:diphosphate 5-phospho-alpha-D-ribosyltransferase, EC 2.4.2.7
   PRPP + Guanine => PPi + H+ + GMP  (cytosol)
   Genes: NZ_CP033898_1_1080890_1081426
   KEGG R01229; MetaNetX MNXR100409

4. XMP:pyrophosphate phosphoribosyltransferase, EC 2.4.2.8
   PRPP + XAN => PPi + H+ + XMP  (cytosol)
   KEGG R02142; MetaNetX MNXR105243

5. 1-(5'-Phosphoribosyl)-5-amino-4-imidazolecarboxamide:pyrophosphate phosphoribosyltransferase, EC 2.4.2.7
   PRPP + 5-Amino-4-imidazolecarboxyamide => PPi + H+ + AICAR  (cytosol)
   Genes: NZ_CP033898_1_1080890_1081426
   KEGG R04378; MetaNetX MNXR95483

6. adenine phosphoribosyltransferase, EC 2.4.2.7
   PPi + H+ + AICAR <=> PRPP + C04051  (cytosol)
   Genes: NZ_CP033898_1_1080890_1081426
   KEGG R04378; MetaNetX MNXR95483

7. 6-thioinosine 5'-monophosphate:diphosphate phospho-D-ribosyltransferase, EC 2.4.2.8
   PRPP + Mercaptopurine <=> PPi + 6-Thioinosine 5'-monophosphate  (cytosol)
   KEGG R08237; MetaNetX MNXR95099

8. 6-methylthiopurine 5'-monophosphate ribonucleotide:diphosphate phospho-D-ribosyltransferase, EC 2.4.2.8
   PRPP + 6-Methylmercaptopurine => PPi + 6-Methylthioinosine-5'-monophosphate  (cytosol)
   KEGG R08238; MetaNetX MNXR111796

9. 6-thioguanosine monophosphate:diphosphate phospho-D-ribosyltransferase, EC 2.4.2.8
   PRPP + Thioguanine <=> PPi + 6-Thioguanosine monophosphate  (cytosol)
   KEGG R08245; MetaNetX MNXR104799

Subsystem: adenine salvage